A KEGG organism pathway
Organism: Pseudochrobactrum algeriensis (Prokaryotes > Bacteria > Alphaproteobacteria > Pseudochrobactrum)
Projected from a reference pathway through KEGG orthologs, so not all of it need apply to this organism.
Only part of this genome's gene assignments is listed here.

Reactions:
L-Tyrosine => L-Tyrosyl-tRNA(Tyr). ATP + L-Tyrosine + tRNA(Tyr) <=> AMP + Diphosphate + L-Tyrosyl-tRNA(Tyr) (R02918, EC 6.1.1.1). Catalysed by tyrosyl-tRNA synthetase: KHQ08_10390.
L-Alanine => L-Alanyl-tRNA. ATP + L-Alanine + tRNA(Ala) <=> AMP + Diphosphate + L-Alanyl-tRNA (R03038, EC 6.1.1.7). Catalysed by alanyl-tRNA synthetase: alaS (KHQ08_09860).
L-Asparaginyl-tRNA(Asn) => L-Aspartyl-tRNA(Asn). L-Asparaginyl-tRNA(Asn) + L-Glutamate + Orthophosphate + ADP <=> L-Aspartyl-tRNA(Asn) + L-Glutamine + ATP + H2O (R04212, EC 6.3.5.6). Catalysed by aspartyl-tRNA(Asn)/glutamyl-tRNA(Gln) amidotransferase subunit B: gatB (KHQ08_10480); aspartyl-tRNA(Asn)/glutamyl-tRNA(Gln) amidotransferase subunit C: gatC (KHQ08_08690).
L-Cysteine => L-Cysteinyl-tRNA(Cys). ATP + L-Cysteine + tRNA(Cys) <=> AMP + Diphosphate + L-Cysteinyl-tRNA(Cys) (R03650, EC 6.1.1.16). Catalysed by cysteinyl-tRNA synthetase: cysS (KHQ08_06505).
Glutaminyl-tRNA => L-Glutamyl-tRNA(Gln). Glutaminyl-tRNA + L-Glutamate + Orthophosphate + ADP <=> L-Glutamyl-tRNA(Gln) + L-Glutamine + ATP + H2O (R03905, EC 6.3.5.7). Catalysed by aspartyl-tRNA(Asn)/glutamyl-tRNA(Gln) amidotransferase subunit B: gatB; aspartyl-tRNA(Asn)/glutamyl-tRNA(Gln) amidotransferase subunit C: gatC.
Glycine => Glycyl-tRNA(Gly). ATP + Glycine + tRNA(Gly) <=> AMP + Diphosphate + Glycyl-tRNA(Gly) (R03654, EC 6.1.1.14). Catalysed by glycyl-tRNA synthetase alpha chain: KHQ08_04835; glycyl-tRNA synthetase beta chain: glyS (KHQ08_04840).
L-Histidine => L-Histidyl-tRNA(His). ATP + L-Histidine + tRNA(His) <=> AMP + Diphosphate + L-Histidyl-tRNA(His) (R03655, EC 6.1.1.21). Catalysed by histidyl-tRNA synthetase: hisS (KHQ08_05060).
L-Isoleucine => L-Isoleucyl-tRNA(Ile). ATP + L-Isoleucine + tRNA(Ile) <=> AMP + Diphosphate + L-Isoleucyl-tRNA(Ile) (R03656, EC 6.1.1.5). Catalysed by isoleucyl-tRNA synthetase: ileS (KHQ08_05120).
L-Leucine => L-Leucyl-tRNA. ATP + L-Leucine + tRNA(Leu) <=> AMP + Diphosphate + L-Leucyl-tRNA (R03657, EC 6.1.1.4). Catalysed by leucyl-tRNA synthetase: leuS (KHQ08_15380).
L-Lysine => L-Lysyl-tRNA. ATP + L-Lysine + tRNA(Lys) <=> AMP + Diphosphate + L-Lysyl-tRNA (R03658, EC 6.1.1.6). Catalysed by lysyl-tRNA synthetase, class I: KHQ08_04625.
L-Methionine => L-Methionyl-tRNA. ATP + L-Methionine + tRNA(Met) <=> AMP + Diphosphate + L-Methionyl-tRNA (R03659, EC 6.1.1.10). Catalysed by methionyl-tRNA synthetase: metG (KHQ08_09010).
L-Methionyl-tRNA + 10-Formyltetrahydrofolate <=> Tetrahydrofolate + N-Formylmethionyl-tRNA (R03940, EC 2.1.2.9). Catalysed by methionyl-tRNA formyltransferase: fmt (KHQ08_13875).
L-Phenylalanine => L-Phenylalanyl-tRNA(Phe). ATP + L-Phenylalanine + tRNA(Phe) <=> AMP + Diphosphate + L-Phenylalanyl-tRNA(Phe) (R03660, EC 6.1.1.20). Catalysed by phenylalanyl-tRNA synthetase alpha chain: pheS (KHQ08_17390); phenylalanyl-tRNA synthetase beta chain: pheT (KHQ08_17395).
L-Serine => L-Seryl-tRNA(Ser). ATP + L-Serine + tRNA(Ser) <=> AMP + Diphosphate + L-Seryl-tRNA(Ser) (R03662, EC 6.1.1.11). Catalysed by seryl-tRNA synthetase: serS (KHQ08_10570).
L-Threonine => L-Threonyl-tRNA(Thr). ATP + L-Threonine + tRNA(Thr) <=> AMP + Diphosphate + L-Threonyl-tRNA(Thr) (R03663, EC 6.1.1.3). Catalysed by threonyl-tRNA synthetase: thrS (KHQ08_08765).
L-Tryptophan => L-Tryptophanyl-tRNA(Trp). ATP + L-Tryptophan + tRNA(Trp) <=> AMP + Diphosphate + L-Tryptophanyl-tRNA(Trp) (R03664, EC 6.1.1.2). Catalysed by tryptophanyl-tRNA synthetase: trpS (KHQ08_02600).
L-Aspartate => L-Aspartyl-tRNA(Asp). tRNA(Asp) + L-Aspartate + ATP <=> L-Aspartyl-tRNA(Asp) + Diphosphate + AMP (R05577, EC 6.1.1.12). Catalysed by aspartyl-tRNA synthetase: aspS (KHQ08_07290).
L-Serine => L-Seryl-tRNA(Sec). ATP + L-Serine + tRNA(Sec) <=> AMP + Diphosphate + L-Seryl-tRNA(Sec) (R08218, EC 6.1.1.11). Catalysed by seryl-tRNA synthetase: serS.

Other genes on the map:
KHQ08_07660: tRNA-Asp [K14221]
KHQ08_11070: tRNA-Tyr [K14236]

The pathway described above: Aminoacyl-tRNA biosynthesis - Pseudochrobactrum algeriensis
KEGG pathway pscq00970
Class: Genetic Information Processing > Translation
